D-Amino acid metabolism - Chryseolinea soli
KEGG pathway chk00470
Organism: Chryseolinea soli (Prokaryotes > Bacteria > Bacteroidota > Chryseolinea)
Derived from the reference map by orthology, which does not show that the pathway is active here.
Class: Metabolism > Metabolism of other amino acids

Hydroxyproline degradation, trans-4-hydroxy-L-proline => 2-oxoglutarate (module M00948, partly present)
Step 1: Hydroxyproline <=> cis-4-Hydroxy-D-proline (R03296, EC 5.1.1.8). Catalysed by 4-hydroxyproline epimerase: D4L85_30360.
Step 2: cis-4-Hydroxy-D-proline => 1-Pyrroline-4-hydroxy-2-carboxylate. Reaction R11428. No gene is listed for this step.
Step 3: 1-Pyrroline-4-hydroxy-2-carboxylate => 2,5-Dioxopentanoate. 1-Pyrroline-4-hydroxy-2-carboxylate + H2O <=> 2,5-Dioxopentanoate + Ammonia (R02280, EC 3.5.4.22). Catalysed by 1-pyrroline-4-hydroxy-2-carboxylate deaminase: D4L85_30370.
Step 4: 2,5-Dioxopentanoate => 2-Oxoglutarate. 2,5-Dioxopentanoate + NADP+ + H2O <=> 2-Oxoglutarate + NADPH + H+ (R00264, EC 1.2.1.26). Catalysed by 2,5-dioxopentanoate dehydrogenase: D4L85_05705, D4L85_30365.

Further reactions
- L-Alanine <=> D-Alanine (R00401, EC 5.1.1.1). Catalysed by Alr-MurF fusion protein: D4L85_08910.
- D-Alanine => D-Alanyl-D-alanine. ATP + 2 D-Alanine <=> ADP + Orthophosphate + D-Alanyl-D-alanine (R01150, EC 6.3.2.4). Catalysed by D-alanine-D-alanine ligase: D4L85_28090.
- L-Aspartate <=> D-Aspartate (R00491, EC 5.1.1.13). Catalysed by aspartate racemase: D4L85_21505.
- D-Glutamate => UDP-N-acetylmuramoyl-L-alanyl-D-glutamate. ATP + UDP-N-acetylmuramoyl-L-alanine + D-Glutamate <=> ADP + Orthophosphate + UDP-N-acetylmuramoyl-L-alanyl-D-glutamate (R02783, EC 6.3.2.9). Catalysed by UDP-N-acetylmuramoylalanine--D-glutamate ligase: murD (D4L85_01105).
- L-Glutamate <=> D-Glutamate (R00260, EC 5.1.1.3). Catalysed by glutamate racemase: murI (D4L85_12875).
- D-Phenylalanine => Phenylpyruvate. D-Phenylalanine + H2O + Quinone <=> Phenylpyruvate + Ammonia + Hydroquinone (R01374, EC 1.4.5.1). Catalysed by D-amino-acid dehydrogenase: D4L85_30355.
- LL-2,6-Diaminoheptanedioate <=> meso-2,6-Diaminoheptanedioate (R02735, EC 5.1.1.7). Catalysed by diaminopimelate epimerase: D4L85_09970.
- meso-2,6-Diaminoheptanedioate => L-Lysine. meso-2,6-Diaminoheptanedioate <=> L-Lysine + CO2 (R00451, EC 4.1.1.20). Catalysed by diaminopimelate decarboxylase: lysA (D4L85_07745).
